MapMan bin: Lipid metabolism > lipid degradation > fatty acid degradation > glyoxylate cycle > malate synthase
Species: Davidia involucrata
Database: MapMan bin assignment (PLAZA 5.0)
Identifier: 5.7.3.6.4
Parent bin: Lipid metabolism > lipid degradation > fatty acid degradation > glyoxylate cycle

Genes assigned to this bin (2):
- Dinv11097
- Dinv04852
